Pathway: Ribosome - Paracoccus liaowanqingii
KEGG pathway plia03010
Organism: Paracoccus liaowanqingii (Prokaryotes > Bacteria > Alphaproteobacteria > Paracoccus)
Genes are placed on KEGG's reference pathway by orthology. The organism may not use every step.
Only part of this genome's gene assignments is listed here.
Class: Genetic Information Processing > Translation

Genes:
rrf (E4191_00520): 5S ribosomal RNA [K01985]
rplK (E4191_02825): large subunit ribosomal protein L11 [K02867]
rplM (E4191_03445): large subunit ribosomal protein L13 [K02871]
rplN (E4191_13060): large subunit ribosomal protein L14 [K02874]
rplP (E4191_13075): large subunit ribosomal protein L16 [K02878]
E4191_13030: 50S ribosomal protein L18 [K02881]
rplB (E4191_13095): large subunit ribosomal protein L2 [K02886]
rplT (E4191_12720): large subunit ribosomal protein L20 [K02887]
rplU (E4191_08310): large subunit ribosomal protein L21 [K02888]
E4191_08305: 50S ribosomal protein L27 [K02899]
rpmD (E4191_13020): large subunit ribosomal protein L30 [K02907]
E4191_13380: 50S ribosomal protein L32 [K02911]
rpmG (E4191_06330): large subunit ribosomal protein L33 [K02913]
E4191_12870: 50S ribosomal protein L34 [K02914]
rpmI (E4191_12725): large subunit ribosomal protein L35 [K02916]
rplD (E4191_13105): large subunit ribosomal protein L4 [K02926]
rplE (E4191_13050): large subunit ribosomal protein L5 [K02931]
rpsJ (E4191_13115): small subunit ribosomal protein S10 [K02946]
rpsK (E4191_12985): small subunit ribosomal protein S11 [K02948]
E4191_02870: 30S ribosomal protein S12 [K02950]
rpsM (E4191_12990): small subunit ribosomal protein S13 [K02952]
rpsN (E4191_13045): small subunit ribosomal protein S14 [K02954]
rpsO (E4191_01340): small subunit ribosomal protein S15 [K02956]
rpsP (E4191_03320): small subunit ribosomal protein S16 [K02959]
rpsQ (E4191_13065): small subunit ribosomal protein S17 [K02961]
rpsR (E4191_13795): small subunit ribosomal protein S18 [K02963]
rpsS (E4191_13090): small subunit ribosomal protein S19 [K02965]
rpsB (E4191_09365): small subunit ribosomal protein S2 [K02967]
rpsU (E4191_01650): small subunit ribosomal protein S21 [K02970]
rpsC (E4191_13080): small subunit ribosomal protein S3 [K02982]
rpsD (E4191_11210): small subunit ribosomal protein S4 [K02986]
E4191_13025: 30S ribosomal protein S5 [K02988]
rpsG (E4191_02875): small subunit ribosomal protein S7 [K02992]
rpsH (E4191_13040): small subunit ribosomal protein S8 [K02994]
rpsI (E4191_03450): small subunit ribosomal protein S9 [K02996]
